Molybdopterin biosynthesis in Photorhabdus australis subsp. thailandensis

Class: Cofactor biosynthesis. Proteins placed by automatic annotation (unreviewed entries).

Member: molybdopterin synthase (EC 2.8.1.12). Genes: moaE (Ppb6_02946, A0A1C0U1P1)
  2 [molybdopterin-synthase sulfur-carrier protein]-C-terminal-Gly-aminoethanethioate + cyclic pyranopterin phosphate + H2O = molybdopterin + 2 [molybdopterin-synthase sulfur-carrier protein]-C-terminal Gly-Gly + 2 H(+) [RHEA:26333]
Member: molybdopterin adenylyltransferase (EC 2.7.7.75). Genes: mog (Ppb6_03918, A0A1C0TYT7)
  molybdopterin + ATP + H(+) = adenylyl-molybdopterin + diphosphate [RHEA:31331]
Member: molybdopterin molybdotransferase (EC 2.10.1.1). Genes: moeA (Ppb6_02973, A0A1C0U1R1)
  adenylyl-molybdopterin + molybdate = Mo-molybdopterin + AMP + H(+) [RHEA:35047]
Member: GTP 3',8-cyclase (EC 4.1.99.22). Genes: moaA (Ppb6_02935, A0A1C0U1K3)
  GTP + AH2 + S-adenosyl-L-methionine = (8S)-3',8-cyclo-7,8-dihydroguanosine 5'-triphosphate + 5'-deoxyadenosine + L-methionine + A + H(+) [RHEA:49576]
Member: cyclic pyranopterin monophosphate synthase (EC 4.6.1.17). Genes: moaC (Ppb6_02936, A0A1C0U1N3)
  (8S)-3',8-cyclo-7,8-dihydroguanosine 5'-triphosphate = cyclic pyranopterin phosphate + diphosphate [RHEA:49580]
Other members. Genes: moaD (Ppb6_02945, A0A1C0U1L2)
